Pentose phosphate pathway in Pseudofulvimonas gallinarii

Class: Carbohydrate degradation. Proteins placed by automatic annotation (unreviewed entries).

Sub-pathway: D-ribose 5-phosphate from D-ribulose 5-phosphate (non-oxidative stage)
Step 1 of 1: ribose-5-phosphate isomerase (EC 5.3.1.6). Genes: rpiA (EDC25_10315, A0A4R3LQC5)
  aldehydo-D-ribose 5-phosphate = D-ribulose 5-phosphate [RHEA:14657]
